Pathway: Sesquiterpenoid and triterpenoid biosynthesis - Planococcus liqunii
KEGG pathway pliq00909
Organism: Planococcus liqunii (Prokaryotes > Bacteria > Bacilli > Planococcus)
Derived from the reference map by orthology, which does not show that the pathway is active here.
Only part of this genome's gene assignments is listed here.
Class: Metabolism > Metabolism of terpenoids and polyketides

Sesquiterpenoids (C15 terpenoids) are a group of terpenoids consisting of three isoprene units. They are derive from farnesyl diphosphate (FPP) and can be cyclized to produce various skeletal structures. Sesquiterpenoid biosynthesis begins with the loss of diphosphate from FPP under the action of sesquiterpene synthesis enzymes, generating an allylic cation that is highly susceptible to intramolecular attacks. Cyclization of the farnesyl cation may take place onto either of the remaining double bonds with the result that 6-, 10-, or 11-membered rings may be formed. Many sesquiterpenoids have been isolated from plants, fungi, marine organisms, and Streptomyces species. This map shows a few examples of acyclic and cyclic sesquiterpenoids.

## Reactions
  trans,trans-Farnesyl diphosphate => Presqualene diphosphate. 2 trans,trans-Farnesyl diphosphate <=> Diphosphate + Presqualene diphosphate (R00702, EC 2.5.1.21). Catalysed by farnesyl-diphosphate farnesyltransferase: QWY22_02715.
  Presqualene diphosphate => Squalene. Presqualene diphosphate + NADPH + H+ <=> Diphosphate + Squalene + NADP+ (R02872, EC 2.5.1.21). Catalysed by farnesyl-diphosphate farnesyltransferase: QWY22_02715.
